Folate biosynthesis - Haloplanus ruber MBLA0145
KEGG pathway hrl00790
Organism: Haloplanus ruber MBLA0145
The steps and any description are KEGG's general ones. This genome's genes are matched to them by orthology.
Only part of this genome's gene assignments is listed here.
Class: Metabolism > Metabolism of cofactors and vitamins

## Reactions
  7-Carboxy-7-carbaguanine => 7-Cyano-7-carbaguanine. 2 ATP + Ammonia + 7-Carboxy-7-carbaguanine <=> 2 AMP + 2 Diphosphate + 7-Cyano-7-carbaguanine (R09978, EC 6.3.4.20). Catalysed by 7-cyano-7-deazaguanine synthase: queC (ACOZ4L_05075).
